# mRNA surveillance pathway - Ailuropoda melanoleuca (giant panda)
KEGG pathway aml03015
Organism: Ailuropoda melanoleuca (giant panda) (Eukaryotes > Animals > Mammals > Carnivora)
The steps and any description are KEGG's general ones. This genome's genes are matched to them by orthology.
Class: Genetic Information Processing > Translation

## Interactions and regulation (reference wiring, genes placed by orthology)
* NCBP1 binds NCBP2/100478054 [NCBP2]/100466923 [NCBP2].
* CLP1 binds PCF11.
* The complex of FIP1L1 + CPSF3 + CPSF2 + CPSF1 + CPSF4 binds the complex of WDR33 + WDR82 + PPP1CA/PPP1CB/PPP1CC + 100465474 [SSU72].
* NXF1 binds NXT1.
* SYMPK binds the complex of CSTF1 + CSTF2/CSTF2T + CSTF3.
* DAZAP1/MSI1/MSI2 binds PABPC5 group (PABPC5, PABPC1L, PABPC4L, PABPC4, PABPC1, 100475370 [PABPC]).
* The complex of UPF2 + UPF3B/UPF3A binds GSPT2/GSPT1.
* GSPT2/GSPT1 binds PABPC5 group.
* SMG1 binds PPP2CA group (PPP2CA, PPP2CB, PPP2R1A, PPP2R1B, PPP2R2A, PPP2R2C, PPP2R2B, PPP2R2D, PPP2R3A, PPP2R3C, PPP2R3B, PPP2R5D, PPP2R5B, PPP2R5C, PPP2R5E, PPP2R5A) and SMG7.
* SMG7 binds SMG5.
* PPP2CA group binds SMG5 and SMG6.
* HBS1L binds PELO.

## Genes
* NCBP1 (100472655): nuclear cap binding protein subunit 1, 80kDa [K12882]
* NCBP2 (100482239): nuclear cap-binding protein subunit 2-like [K12883]
* 100478054: nuclear cap-binding protein subunit 2-like [K12883]
* 100466923: nuclear cap-binding protein subunit 2-like [K12883]
* UPF3B (100479178): regulator of nonsense transcripts 3B-like [K14328]
* UPF3A (100478254): regulator of nonsense transcripts 3A-like [K14328]
* RBM8A (100484705): RNA-binding protein 8A-like [K12876]
* MAGOH (100465392): protein mago nashi homolog [K12877]
* 100481045: protein mago nashi homolog 2-like [K12877]
* CASC3 (100484375): protein CASC3-like [K14323]
* EIF4A3 (100477327): eukaryotic initiation factor 4A-III-like [K13025; EC 5.6.2.7]
* SAP18 (100477160): histone deacetylase complex subunit SAP18-like [K14324]
* PNN (100478214): pinin-like [K13114]
* ACIN1 (100470890): apoptotic chromatin condensation inducer 1 [K12875]
* RNPS1 (100467265): uncharacterized LOC100467265 [K14325]
* ALYREF (100470742): THO complex subunit 4-like [K12881]
* NXF1 (100481947): nuclear RNA export factor 1-like [K14284]
* NXT1 (100467867): NTF2-related export protein 1-like [K14285]
* DDX39B (100466125): spliceosome RNA helicase BAT1-like [K12812; EC 5.6.2.7]
* PYM1 (100483993): uncharacterized LOC100483993 [K14294]
* RNGTT (100483690): RNA guanylyltransferase and 5'-phosphatase [K13917; EC 2.7.7.50, 3.6.1.74]
* RNMT (100483692): RNA (guanine-7-) methyltransferase [K00565; EC 2.1.1.56]
* 100465298: polyadenylate-binding protein 2-like [K14396]
* CPSF6 (100482011): cleavage and polyadenylation specificity factor subunit 6-like [K14398]
* CPSF7 (100468772): cleavage and polyadenylation specificity factor subunit 7-like [K14398]
* PAPOLG (100463770): poly(A) polymerase gamma-like [K14376; EC 2.7.7.19]
* PAPOLA (100481624): poly(A) polymerase alpha-like [K14376; EC 2.7.7.19]
* CLP1 (100478336): polyribonucleotide 5'-hydroxyl-kinase Clp1-like [K14399; EC 2.7.1.78]
* PCF11 (100470130): PCF11, cleavage and polyadenylation factor subunit, homolog (S. cerevisiae) [K14400]
* CPSF1 (100478082): cleavage and polyadenylation specificity factor subunit 1-like [K14401]
* CPSF2 (100464762): cleavage and polyadenylation specificity factor subunit 2-like [K14402]
* CPSF3 (100482521): cleavage and polyadenylation specificity factor subunit 3-like [K14403; EC 3.1.27.-]
* CPSF4 (100482615): cleavage and polyadenylation specificity factor subunit 4-like [K14404]
* FIP1L1 (100474965): pre-mRNA 3'-end-processing factor FIP1-like [K14405]
* WDR33 (100474664): WD repeat domain 33 [K15542]
* WDR82 (100472927): WD repeat-containing protein 82-like [K14962]
* PPP1CA (100464499): serine/threonine-protein phosphatase PP1-alpha catalytic subunit-like [K06269; EC 3.1.3.16]
* PPP1CB (100471456): serine/threonine-protein phosphatase PP1-beta catalytic subunit-like [K06269; EC 3.1.3.16]
* PPP1CC (100476029): serine/threonine-protein phosphatase PP1-gamma catalytic subunit-like [K06269; EC 3.1.3.16]
* 100465474: RNA polymerase II subunit A C-terminal domain phosphatase SSU72-like [K15544; EC 3.1.3.16]
* CSTF1 (100469343): cleavage stimulation factor subunit 1-like [K14406]
* CSTF2 (100465292): cleavage stimulation factor subunit 2-like [K14407]
* CSTF2T (100474929): cleavage stimulation factor subunit 2 tau variant-like [K14407]
* CSTF3 (100480328): cleavage stimulation factor, 3' pre-RNA, subunit 3, 77kDa [K14408]
* SYMPK (100474335): symplekin [K06100]
* DAZAP1 (100465519): DAZ-associated protein 1-like [K14411]
* MSI1 (100480137): RNA-binding protein Musashi homolog 1-like [K14411]
* MSI2 (100479973): RNA-binding protein Musashi homolog 2-like [K14411]
* PABPC5 (100482395): polyadenylate-binding protein 5-like [K13126]
* PABPC1L (100483251): poly(A) binding protein, cytoplasmic 1-like [K13126]
* 100475370: polyadenylate-binding protein 1-like 2-like [K13126]
* PABPC4L (100482751): polyadenylate-binding protein 4-like [K13126]
* PABPC4 (100465799): poly(A) binding protein, cytoplasmic 4 (inducible form) [K13126]
* PABPC1 (100480222): polyadenylate-binding protein 1-like [K13126]
* GSPT2 (100472226): eukaryotic peptide chain release factor GTP-binding subunit ERF3B-like [K03267]
* GSPT1 (100465019): G1 to S phase transition 1 [K03267]
* UPF2 (100482868): UPF2 regulator of nonsense transcripts homolog (yeast) [K14327]
* SMG1 (100477904): smg-1 homolog, phosphatidylinositol 3-kinase-related kinase (C. elegans) [K08873; EC 2.7.11.1]
* SMG7 (100476578): smg-7 homolog, nonsense mediated mRNA decay factor (C. elegans) [K14409]
* SMG5 (100470386): smg-5 homolog, nonsense mediated mRNA decay factor (C. elegans) [K11125]
* SMG6 (100480996): telomerase-binding protein EST1A-like [K11124; EC 3.1.-.-]
* PPP2CA (100464293): serine/threonine-protein phosphatase 2A catalytic subunit alpha isoform-like [K04382; EC 3.1.3.16]
* PPP2CB (100473021): serine/threonine-protein phosphatase 2A catalytic subunit beta isoform-like [K04382; EC 3.1.3.16]
* PPP2R1A (100482129): serine/threonine-protein phosphatase 2A 65 kDa regulatory subunit A alpha isoform-like [K03456]
* PPP2R1B (100482604): serine/threonine-protein phosphatase 2A 65 kDa regulatory subunit A beta isoform-like [K03456]
* PPP2R2A (100480910): serine/threonine-protein phosphatase 2A 55 kDa regulatory subunit B alpha isoform-like [K04354]
* PPP2R2C (100469264): protein phosphatase 2, regulatory subunit B, gamma [K04354]
* PPP2R2B (100478681): serine/threonine-protein phosphatase 2A 55 kDa regulatory subunit B beta isoform-like [K04354]
* PPP2R2D (100481821): serine/threonine-protein phosphatase 2A 55 kDa regulatory subunit B delta isoform-like [K04354]
* PPP2R3A (100478108): protein phosphatase 2, regulatory subunit B'', alpha [K11583]
* PPP2R3C (100466255): serine/threonine-protein phosphatase 2A regulatory subunit B'' subunit gamma-like [K11583]
* PPP2R3B (100465950): protein phosphatase 2, regulatory subunit B'', beta [K11583]
* PPP2R5D (100463538): protein phosphatase 2, regulatory subunit B', delta [K11584]
* PPP2R5B (100471672): protein phosphatase 2, regulatory subunit B', beta [K11584]
* PPP2R5C (100466685): protein phosphatase 2, regulatory subunit B', gamma [K11584]
* PPP2R5E (100472488): protein phosphatase 2, regulatory subunit B', epsilon isoform [K11584]
* PPP2R5A (100480070): serine/threonine-protein phosphatase 2A 56 kDa regulatory subunit alpha isoform-like [K11584]
* HBS1L (100471584): HBS1-like (S. cerevisiae) [K14416]
* PELO (100475235): pelota homolog (Drosophila) [K06965]
